Benzoate degradation - Planococcus kocurii
KEGG pathway pku00362
Organism: Planococcus kocurii (Prokaryotes > Bacteria > Bacilli > Planococcus)
Projected from a reference pathway through KEGG orthologs, so not all of it need apply to this organism.
Class: Metabolism > Xenobiotics biodegradation and metabolism

Reactions:
* Catechol => 2-Hydroxymuconate semialdehyde. Catechol + Oxygen <=> 2-Hydroxymuconate semialdehyde (R00816, EC 1.13.11.2). Catalysed by catechol 2,3-dioxygenase: AUO94_15025.
* 2-Hydroxymuconate <=> gamma-Oxalocrotonate (R03966, EC 5.3.2.6). Catalysed by 4-oxalocrotonate tautomerase: AUO94_03375.
* 3-Oxoadipyl-CoA => Succinyl-CoA + Acetyl-CoA. Succinyl-CoA + Acetyl-CoA <=> CoA + 3-Oxoadipyl-CoA (R00829, EC 2.3.1.16). Catalysed by acetyl-CoA acyltransferase: AUO94_14735, AUO94_11520.
* 3-Hydroxypimeloyl-CoA => 3-Oxopimeloyl-CoA. 3-Hydroxypimeloyl-CoA + NAD+ <=> 3-Oxopimeloyl-CoA + NADH + H+ (R05305, EC 1.1.1.35). Catalysed by 3-hydroxyacyl-CoA dehydrogenase: AUO94_11525.
* 3-Oxopimeloyl-CoA => Glutaryl-CoA. 3-Oxopimeloyl-CoA + CoA <=> Glutaryl-CoA + Acetyl-CoA (R05586, EC 2.3.1.16). Catalysed by acetyl-CoA acyltransferase: AUO94_14735, AUO94_11520.
* Crotonoyl-CoA => (S)-3-Hydroxybutanoyl-CoA. (S)-3-Hydroxybutanoyl-CoA <=> Crotonoyl-CoA + H2O (R03026, EC 4.2.1.17). Catalysed by enoyl-CoA hydratase: AUO94_10305.
* (S)-3-Hydroxybutanoyl-CoA => Acetoacetyl-CoA. (S)-3-Hydroxybutanoyl-CoA + NADP+ <=> Acetoacetyl-CoA + NADPH + H+ (R01976, EC 1.1.1.157). Catalysed by 3-hydroxybutyryl-CoA dehydrogenase: AUO94_03490.
* Acetoacetyl-CoA => Acetyl-CoA. 2 Acetyl-CoA <=> CoA + Acetoacetyl-CoA (R00238, EC 2.3.1.16, 2.3.1.9). Catalysed by acetyl-CoA C-acetyltransferase: AUO94_03485, AUO94_13195, AUO94_06550; acetyl-CoA acyltransferase: AUO94_14735, AUO94_11520.
* Glutaryl-CoA => Glutaconyl-1-CoA. Glutaryl-CoA + Acceptor <=> Glutaconyl-1-CoA + Reduced acceptor (R05579, EC 1.3.99.32). Catalysed by glutaryl-CoA dehydrogenase (non-decarboxylating): AUO94_13135.
* 3-Sulfocatechol => 2-Hydroxymuconate. 3-Sulfocatechol + Oxygen + H2O <=> 2-Hydroxymuconate + Sulfite (R07795, EC 1.13.11.2). Catalysed by catechol 2,3-dioxygenase: AUO94_15025.

Compounds on the reference map, across all species:
Pyruvate; Acetyl-CoA; Oxaloacetate; Acetaldehyde; Catechol; Succinyl-CoA; Phenol; 4-Hydroxybenzoate; Benzoate; 2,3-Dihydroxybenzoate; 3,4-Dihydroxybenzoate; Acetoacetyl-CoA; Benzoyl-CoA; Glutaryl-CoA; Hydroquinone; 3-Hydroxybenzoate; 2-Hydroxy-2,4-pentadienoate; 2,5-Dihydroxybenzoate; 2-Hydroxymuconate semialdehyde; 3-Oxoadipate; Crotonoyl-CoA; Pimeloyl-CoA; (S)-3-Hydroxybutanoyl-CoA; 3-Carboxy-cis,cis-muconate; 2-Carboxy-2,5-dihydro-5-oxofuran-2-acetate; Benzene; Resorcinol; 2-Maleylacetate; 3-Oxoadipyl-CoA; Glutaconyl-1-CoA; cis,cis-Muconate; 2-Hydroxymuconate; 4-Methoxybenzoate; Benzene-1,2,4-triol; 4-Hydroxybenzoyl-CoA; gamma-Oxalocrotonate; 2-Oxo-2,3-dihydrofuran-5-acetate; 4-Hydroxy-2-oxopentanoate; 2-Pyrone-4,6-dicarboxylate; 3-Hydroxy-cis,cis-muconate; cis-1,2-Dihydrobenzene-1,2-diol; 4-Carboxy-4-hydroxy-2-oxoadipate; (1E,3E)-4-Hydroxybuta-1,3-diene-1,2,4-tricarboxylate; (1E)-4-Oxobut-1-ene-1,2,4-tricarboxylate; 3-Carboxy-2-hydroxymuconate semialdehyde; 4-Carboxy-2-hydroxymuconate semialdehyde; 3-Carboxy-2,5-dihydro-5-oxofuran-2-acetate; 2-Hydroxy-2-hydropyrone-4,6-dicarboxylate; Parapyruvate; 4-Methylene-2-oxoglutarate; (1R,6S)-1,6-Dihydroxycyclohexa-2,4-diene-1-carboxylate; Cyclohexa-1,5-diene-1-carbonyl-CoA; 2-Aminobenzenesulfonate; 3-Sulfocatechol; 3-Hydroxypimeloyl-CoA; 3-Oxopimeloyl-CoA; 6-Carboxyhex-2-enoyl-CoA; 6-Hydroxycyclohex-1-ene-1-carbonyl-CoA; Cyclohexa-2,5-diene-1-carbonyl-CoA; Cyclohexa-1,4-diene-1-carbonyl-CoA; Cyclohex-1-ene-1-carbonyl-CoA; 2-Hydroxycyclohexane-1-carbonyl-CoA; 2-Oxocyclohexane-1-carbonyl-CoA; 6-Oxocyclohex-1-ene-1-carbonyl-CoA; Cyclohexane-1-carboxylate; Cyclohexane-1-carbonyl-CoA; 5-Carboxy-2-pentenoyl-CoA; (S)-5-Oxo-2,5-dihydrofuran-2-acetate; 3,4-Didehydroadipyl-CoA; 3,4-Didehydroadipyl-CoA semialdehyde; 2,3-Epoxy-2,3-dihydrobenzoyl-CoA; 2,6-Dihydroxybenzoate

Related pathways:
* Glycolysis / Gluconeogenesis; Citrate cycle (TCA cycle); Tyrosine metabolism; Phenylalanine metabolism; Chlorocyclohexane and chlorobenzene degradation; Aminobenzoate degradation; Folate biosynthesis
